One subsystem of EMBL GEMs Planococcus maritimus Y42, a genome-scale metabolic model of Planococcus maritimus Y42: 5 reactions and 10 genes.
The model file names no subsystems; reactions are grouped by the subsystem or pathway that their identifiers have in BiGG, VMH, KEGG or MetaCyc, so a group may be only a fragment of its pathway.

- Dihydroxyacetone phosphate → Methylglyoxal + Phosphate in the cytosol. Methylglyoxal synthase (EC 4.2.3.3), encoded by WP_077589250.1 or WP_077590979.1 (can also be spontaneous).
- H+ + Methylglyoxal + NADPH → Acetol + NADP+ in the cytosol. Aldose reductase (methylglyoxal) (EC 1.1.1.-), encoded by WP_077587764.1 or WP_077588174.1 or WP_077588190.1.
- H+ + Methylglyoxal + NADH → D-Lactaldehyde + NAD+ in the cytosol. D-Lactaldehyde:NAD+ 1-oxidoreductase (EC 1.1.1.79), encoded by WP_077590350.1.
- Reduced glutathione + Methylglyoxal → (R)-S-Lactoylglutathione in the cytosol. Lactoylglutathione lyase (EC 4.4.1.5), encoded by WP_077589893.1.
- H2O + (R)-S-Lactoylglutathione → Reduced glutathione + H+ + D-Lactate in the cytosol. Hydroxyacylglutathione hydrolase (EC 3.1.2.6), encoded by WP_077587994.1 or WP_077590555.1 or WP_077590939.1.

Subsystem: Methylglyoxal Metabolism